Organism: Oryza sativa Japonica Group
Source: MapMan bin assignment (MapMan store resource 541)

AMP deaminase activities (3):
LOC4344386 LOC4344179 LOC4338495

IMP dehydrogenase (1):
LOC4334308

Synthetase (1):
- LOC4345281 (uncharacterized LOC4345281)

MapMan bin: Nucleotide metabolism > purines > GMP biosynthesis
Identifier: 6.1.2
Parent bin: Nucleotide metabolism > purines
Child terms with annotated genes: Nucleotide metabolism > purines > GMP biosynthesis > AMP deaminase activities (3); Nucleotide metabolism > purines > GMP biosynthesis > IMP dehydrogenase (IMPDH) (1); Nucleotide metabolism > purines > GMP biosynthesis > GMP synthetase (GMPS) (1)
